Path2Models BMID000000141934: Biosynthesis of ansamycins
Organism: Candida tropicalis (strain ATCC MYA-3404 / T1)
1 reaction and 1 gene.
The model assigns no subsystems; reactions are grouped by the KEGG pathway of their KEGG reaction, so a group may be only a fragment of its pathway. Arrows are two-way because the pipeline did not curate directions.

reaction | equation | compartment | EC | gene rule | PMID
MNXR60191_i: sedoheptulose-7-phosphate:D-glyceraldehyde-3-phosphate glycolaldehydetransferase | sedoheptulose 7-phosphate(2-) + 1-deoxy-1-imino-D-erythrose 4-phosphate <=> 3-amino-3-deoxy-D-fructose 6-phosphate + D-ribose 5-phosphate | intracellular | 2.2.1.-, 2.2.1.1 | TKL1 [CTRG_03172] | -